LPS core biosynthesis in Candidatus Paraburkholderia kirkii UZHbot1

Class: Bacterial outer membrane biogenesis. Proteins placed by automatic annotation (unreviewed entries).

Member: lipid IVA 3-deoxy-D-manno-octulosonic acid transferase (EC 2.4.99.12). Genes: BKIR_c15_5366 (G4M6M2)
  lipid IVA (E. coli) + CMP-3-deoxy-beta-D-manno-octulosonate = alpha-Kdo-(2->6)-lipid IVA (E. coli) + CMP + H(+) [RHEA:28066]
